UMP biosynthesis via de novo pathway in Shimia gijangensis

Class: Pyrimidine metabolism. Proteins placed by automatic annotation (unreviewed entries).

Sub-pathway: (S)-dihydroorotate from bicarbonate
Step 1 of 3: carbamoyl-phosphate synthase (glutamine-hydrolyzing) (EC 6.3.5.5); glutaminase (EC 3.5.1.2). Genes: carA (SAMN05444000_102245, A0A1M6D714)
  hydrogencarbonate + L-glutamine + 2 ATP + H2O = carbamoyl phosphate + L-glutamate + 2 ADP + phosphate + 2 H(+) [RHEA:18633]
  L-glutamine + H2O = L-glutamate + NH4(+) [RHEA:15889]
Step 1 of 3: carbamoyl-phosphate synthase (glutamine-hydrolyzing) (EC 6.3.5.5); carbamoyl-phosphate synthase (ammonia) (EC 6.3.4.16). Genes: carB (SAMN05444000_12057, A0A1M6Q794)
  hydrogencarbonate + L-glutamine + 2 ATP + H2O = carbamoyl phosphate + L-glutamate + 2 ADP + phosphate + 2 H(+) [RHEA:18633]
  hydrogencarbonate + NH4(+) + 2 ATP = carbamoyl phosphate + 2 ADP + phosphate + 2 H(+) [RHEA:18029]
Step 2 of 3: aspartate carbamoyltransferase (EC 2.1.3.2). Genes: pyrB (SAMN05444000_10433, A0A1M6FC33)
  carbamoyl phosphate + L-aspartate = N-carbamoyl-L-aspartate + phosphate + H(+) [RHEA:20013]
Step 3 of 3: dihydroorotase (EC 3.5.2.3). Genes: pyrC (SAMN05444000_111130, A0A1M6LAM1)
  (S)-dihydroorotate + H2O = N-carbamoyl-L-aspartate + H(+) [RHEA:24296]

Sub-pathway: orotate from (S)-dihydroorotate (quinone route)
Step 1 of 1: dihydroorotate dehydrogenase (quinone) (EC 1.3.5.2). Genes: SAMN05444000_11825 (A0A1M6PF23)
  (S)-dihydroorotate + a quinone = orotate + a quinol [RHEA:30187]

Sub-pathway: UMP from orotate
Step 1 of 2: orotate phosphoribosyltransferase (EC 2.4.2.10). Genes: pyrE (SAMN05444000_111129, A0A1M6LAB0)
  orotidine 5'-phosphate + diphosphate = orotate + 5-phospho-alpha-D-ribose 1-diphosphate [RHEA:10380]
Step 2 of 2: orotidine-5'-phosphate decarboxylase (EC 4.1.1.23). Genes: pyrF (SAMN05444000_11616, A0A1M6NJW9)
  orotidine 5'-phosphate + H(+) = UMP + CO2 [RHEA:11596]
